Phenylethylamine Metabolism (SMP0471649)

Organism: Citrobacter freundii UCI 31
Category: Metabolite Pathway / Metabolic
Propagated by homology from SMP0002041

Summary
The process of phenylethylamine metabolism starts with 2-phenylethylamine interacting with an oxygen molecule and a water molecule in the periplasmic space through a phenylethylamine oxidase. This reaction results in the release of a hydrogen peroxide, ammonium and phenylacetaldehyde. Phenylacetaldehyde is introduced into the cytosol and degraded into phenylacetate by reaction with a phenylacetaldehyde dehydrogenase. This reaction involves phenylacetaldehyde interacting with NAD, and a water molecule and then resulting in the release of NADH, and 2 hydrogen ion. Phenylacetate is then degraded. The first step involves phenylacetate interacting with an coenzyme A and an ATP driven phenylacetate-CoA ligase resulting in the release of a AMP, a diphosphate and a phenylacetyl-CoA. This resulting compound the interacts with a hydrogen ion, NADPH, and oxygen molecule through a ring 1,2-phenylacetyl-CoA epoxidase protein complex resulting in the release of a water molecule, an NADP and a 2-(1,2-epoxy-1,2-dihydrophenyl)acetyl-CoA. This compound is then metabolized by a ring 1,2 epoxyphenylacetyl-CoA isomerase resulting in a 2-oxepin-2(3H)-ylideneacetyl-CoA. This compound is then hydrolated through a oxepin-CoA hydrolase resulting in a 3-oxo-5,6-didehydrosuberyl-CoA semialdehyde. This commpound then interacts with a water molecule and NADP driven 3-oxo-5,6-dehydrosuberyl-CoA semialadehyde dehydrogenase resulting in 2 hydrogen ions, a NADPH and a 3-oxo-5,6-didehydrosuberyl-CoA. The resulting compound interacts with a coenzyme A and a 3-oxo-5,6 dehydrosuberyl-CoA thiolase resulting in an acetyl-CoA and a 2,3-didehydroadipyl-CoA. This resulting compound is the hydrated by a 2,3-dehydroadipyl-CoA hydratas resulting in a 3-hydroxyadipyl-CoA whuch is dehydrogenated through an NAD driven 3-hydroxyadipyl-CoA dehydrogenase resulting in a NADH, a hydrogen ion and a 3-oxoadipyl-CoA. The latter compound then interacts with conezyme A through a beta-ketoadipyl-CoA thiolase resulting in an acetyl-CoA and a succinyl-CoA. The succinyl-CoA is then integrated into the TCA cycle.

Compounds and other labels in the diagram
2,3-didehydroadipyl-CoA; 2-(1,2-Epoxy-1,2-dihydrophenyl)acetyl-CoA; 2-Oxepin-2(3H)-ylideneacetyl-CoA; 3-Hydroxyadipyl-CoA; 3-Oxo-5,6-dehydrosuberyl-CoA; 3-Oxo-5,6-dehydrosuberyl-CoA semialdehyde; 3-Oxoadipyl-CoA; Acetyl-CoA; Adenosine monophosphate; Adenosine triphosphate; Ammonium; Coenzyme A; Hydrogen Ion; Hydrogen peroxide; NAD; NADH; NADP; NADPH; Oxygen; Phenylacetaldehyde; Phenylacetic acid; Phenylacetyl-CoA; Phenylethylamine; Pyrophosphate; Succinyl-CoA; Water